A pathway in Canis familiaris.

How the pathway is wired:
- (Genetic predisposition, Environmental factors) -> Barrier dysfunction
- Barrier dysfunction <-> Skin microbiota
- Itch => Scratch
- Scratch => Barrier dysfunction
- (TSLP, IL25, IL33) => Th2 cell; ILC2; Tfh2 cell
- Th2 cell; ILC2; Tfh2 cell => (IL4, IL13)
- Th2 cell; ILC2; Tfh2 cell => IL5
- (IL4, IL13) => Skin microbiota (S. aureus, S. epidermidis, Allergen)
- (IL4, IL13) -| CBD103
- (IL4, IL13) => IL1RL1
- Skin microbiota (S. aureus, S. epidermidis, Allergen) => cell
- cell => Th2 cell; ILC2; Tfh2 cell
- IL5 => cell
- cell => cell
- cell => IGHE
- IGHE binds FCER1A:FCER1G:2xMS4A2 complex
- Nemolizumab -| IL31RA:OSMR complex
- Tralokinumab -| IL13
- Delgocitinib -| JAK1
- Delgocitinib -| INSL3 (JAK3)
- Dupilumab -| IL4R
- (Upadacitinib, Abrocitinib, Baricitinib, Ruxolitinib) -| JAK1
- (INSL3 (JAK3), IL2RG, IL4R, JAK1, STAT6, IL13RA1, TYK2, STAT3, Delgocitinib, Dupilumab, Upadacitinib, Abrocitinib, Baricitinib, Ruxolitinib) is linked to (INSL3 (JAK3), IL2RG, IL4R, JAK1, STAT6, IL13RA1, TYK2, STAT3, Delgocitinib, Dupilumab, Upadacitinib, Abrocitinib, Baricitinib, Ruxolitinib)

Also drawn, without a connecting line: CRLF2

Members (23): JAK3, IL2RG, IL4R, JAK1, STAT6, TSLP, IL25, IL33, IL4, IL13, IL5, IGHE, IL13RA1, TYK2, STAT3, CRLF2, ITCH, FCER1A, FCER1G, MS4A2, CBD103, IL31RA, OSMR

Compounds: Delgocitinib, Dupilumab, Upadacitinib, Abrocitinib, Baricitinib, Ruxolitinib, Tralokinumab, Nemolizumab, Allergen

Pathway name: Atopic dermatitis mechanism and therapies
Canis familiaris pathway, WikiPathways WP5538
This pathway was inferred from Homo sapiens pathway WP5538.gpml (WP5538_r140899) with a 84.0% conversion rate.
Classified as: basophil; drug pathway; mast cell; atopic dermatitis; keratinocyte; eosinophil; sensory neuron; B cell; T-helper 2 cell; Langerhans cell; group 2 innate lymphoid cell; dendritic cell; epidermal cell; T follicular helper cell

Atopic dermatitis (AD), also known as atopic eczema, arises from a complex interplay of genetic susceptibility and environmental triggers that disrupt the skin barrier. This dysfunction is exacerbated by alterations in the skin microbiome—particularly a reduction in Staphylococcus epidermidis and an overgrowth of Staphylococcus aureus—which increase the skin's vulnerability to external allergens.

Keratinocytes, in response to this disruption, release epithelial-derived cytokines such as thymic stromal lymphopoietin (TSLP), interleukin (IL)-25, and IL-33. These cytokines promote type 2 immune responses by activating group 2 innate lymphoid cells (ILC2s), T helper 2 (Th2) cells, and T follicular helper 2 (Tfh2) cells. These lymphocytes, stimulated by activated Langerhans cells (LCs) and inflammatory dendritic epidermal cells (IDECs), subsequently secrete IL-4, IL-5, and IL-13.

IL-4 and IL-13 signal through type I (IL-4Rα / CD132) and type II (IL-4Rα / IL-13Rα1) receptors expressed on B cells, keratinocytes, and sensory neurons, activating the JAK-STAT signaling pathway. Tfh2 cells promote class switching to IgE in B cells, enhancing mast cell and basophil activation via FcεRI. Concurrently, IL-4 and IL-13 reduce the production of antimicrobial peptides (AMPs), such as human β-defensin 3, in keratinocytes, further impairing the skin’s defense.

Pruritus (itch) is driven by IL-4, IL-13, IL-31, IL-33, and TSLP, which stimulate sensory neurons and perpetuate the itch-scratch cycle. Type 2 cytokines also worsen dysbiosis of the skin microbiota, while IL-5 recruits eosinophils, fueling ongoing inflammation.

Several immunotherapeutic agents have been developed to target these pathways:

* Dupilumab (brand name Dupixent) blocks IL-4Rα, inhibiting both type I and type II receptor signaling.

* Tralokinumab (Adbry, Adtralza) neutralizes IL-13.

* Nemolizumab (Nemluvio) targets the IL-31 receptor to reduce itch.

* Upadacitinib (Rinvoq) and abrocitinib (Cibinqo) are oral selective JAK1 inhibitors.

* Baricitinib (Olumiant) inhibits both JAK1 and JAK2.

* Topically, ruxolitinib (Jakafi, Jakavi, Opzelura; a JAK1/2 inhibitor) and delgocitinib (Corectim, a pan-JAK inhibitor) are approved for the treatment of AD.

Inspired by Figure 2 in Song et al. (2022).

Diagram labels: Inflammatory dendritic epidermal cell (IDEC); Langerhans cell (LC); Sensory neuron; Eosinophil; B cell; Keratinocyte; Type II receptor; Type I receptor; Mast cell; Basophil
Notes on components:
- IL2RG: "CD132" in source
- IL4R: "IL4RA" in source
- IGHE: "IgE" in source
- IL4R: "IL4RA" originally
- IL1RL1: "IL33R" in source
- CRLF2: "TSLPR" originally
- FCER1A: "FCER1" in source
- FCER1G: "FCER1" in source
- MS4A2: "FCER1" in source
- CBD103: "AMPs (e.g., human β-defensin 3) are decreased in keratinocytes in response to IL-4 and IL-13."
References:
- Song A et al. (2022) Immunopathology and Immunotherapy of Inflammatory Skin Diseases. Immune Netw. PMID 35291649